EMBL GEMs Bacillus chagannorensis DSM 18086: Alternate Carbon Metabolism
Organism: Bacillus chagannorensis DSM 18086
78 reactions and 71 genes.
The model file names no subsystems; reactions are grouped by the subsystem or pathway that their identifiers have in BiGG, VMH, KEGG or MetaCyc, so a group may be only a fragment of its pathway.

1. 2-dehydro-D-gluconate reductase (NADH) (2DGLCNRx)
   H+ + NADH + 2-Dehydro-D-gluconate → D-Gluconate + NAD+  (cytosol)
   Genes: WP_026697599.1

2. Gluconokinase (GNK), EC 2.7.1.12
   ATP + D-Gluconate → 6-Phospho-D-gluconate + ADP + H+  (cytosol)
   Genes: WP_051287823.1

3. 2-dehydro-D-gluconate reductase (NADPH) (2DGLCNRy), EC 1.1.1.215
   H+ + NADPH + 2-Dehydro-D-gluconate → D-Gluconate + NADP+  (cytosol)
   Genes: WP_026697599.1

4. 3-hydroxycinnamate hydroxylase (3HCINNMH), EC 1.14.13.127
   3-hydroxycinnamic acid + H+ + NADH + O2 → 2,3-dihydroxicinnamic acid + H2O + NAD+  (cytosol)
   Genes: WP_084406337.1

5. 2,3-dihydroxycinnamate 1,2-dioxygenase (DHCINDO), EC 1.13.11.16
   2,3-dihydroxicinnamic acid + O2 → H+ + 2-hydroxy-6-ketononatrienedioate  (cytosol)

6. 2-hydroxy-6-ketononotrienedioate hydrolase (HKNTDH), EC 3.7.1.14
   H2O + 2-hydroxy-6-ketononatrienedioate → Fumarate + H+ + 2-Oxopent-4-enoate  (cytosol)
   Genes: WP_026698988.1 or WP_051287750.1

7. Arbutin 6-phosphate glucohydrolase (AB6PGH), EC 3.2.1.86
   Arbutin 6-phosphate + H2O → D-Glucose 6-phosphate + Hydroquinone  (cytosol)
   Genes: WP_026697981.1 or WP_026698819.1

8. Phosphoglucomutase (PGMT), EC 5.4.2.5
   D-Glucose 1-phosphate ⇌ D-Glucose 6-phosphate  (cytosol)
   Genes: WP_026698492.1

9. Alpha,alpha-trehalose-phosphate synthase (UDP-forming) (TRE6PS), EC 2.4.1.15
   D-Glucose 6-phosphate + UDPglucose → H+ + Alpha,alpha'-Trehalose 6-phosphate + UDP  (cytosol)

10. Trehalose-6-phosphate hydrolase (TRE6PH), EC 3.2.1.93
   H2O + Alpha,alpha'-Trehalose 6-phosphate → D-Glucose 6-phosphate + D-Glucose  (cytosol)
   Genes: WP_026698379.1

11. Xylose isomerase (XYLI2), EC 5.3.1.5
   D-Glucose ⇌ D-Fructose  (cytosol)
   Genes: WP_026697875.1

12. Hexokinase (D-fructose:ATP) (HEX7), EC 2.7.1.4
   ATP + D-Fructose → ADP + D-Fructose 6-phosphate + H+  (cytosol)
   Genes: WP_026698779.1

13. D-fructose 6-phosphate phosphatase (F6PP)
   D-Fructose 6-phosphate + H2O → D-Fructose + Phosphate  (cytosol)
   Genes: WP_026696395.1

14. Mannose-6-phosphate isomerase (MAN6PI), EC 5.3.1.8
   D-Mannose 6-phosphate ⇌ D-Fructose 6-phosphate  (cytosol)
   Genes: WP_026697703.1

15. Adenosine hydrolase (ADNUC), EC 3.2.2.8
   Adenosine + H2O → Adenine + D-Ribose  (cytosol)
   Genes: WP_026697055.1

16. Ribokinase (RBK), EC 2.7.1.15
   ATP + D-Ribose → ADP + H+ + Alpha-D-Ribose 5-phosphate  (cytosol)
   Genes: WP_026698594.1 or WP_051287951.1

17. Phosphopentomutase (PPM), EC 5.4.2, 5.4.2.2, 5.4.2.7
   Alpha-D-Ribose 1-phosphate ⇌ Alpha-D-Ribose 5-phosphate  (cytosol)
   Genes: WP_026696592.1

18. Ribose 5-phosphate phosphatase (R5PP)
   H2O + Alpha-D-Ribose 5-phosphate → Phosphate + D-Ribose  (cytosol)
   Genes: WP_026696395.1

19. Alcohol dehydrogenase (methanol) (ALCD1), EC 1.1.1.244
   Methanol + NAD+ ⇌ Formaldehyde + H+ + NADH  (cytosol)
   Genes: WP_026697550.1

20. Alcohol dehydrogenase (glycerol) (ALCD19), EC 1.1.1.72
   D-Glyceraldehyde + H+ + NADH ⇌ Glycerol + NAD+  (cytosol)
   Genes: WP_035212399.1 or WP_051287882.1

21. Glycerol kinase (GLYK), EC 2.7.1.30
   ATP + Glycerol → ADP + Glycerol 3-phosphate + H+  (cytosol)
   Genes: WP_026698285.1

22. Glycerol-3-phosphatase (G3PT), EC 3.1.3.21
   Glycerol 3-phosphate + H2O → Glycerol + Phosphate  (cytosol)
   Genes: WP_026696395.1

23. Alcohol dehydrogenase (butanol) (ALCD4), EC 1.1.1, 1.1.1.-
   NAD+ + Butanol ⇌ Butanal + H+ + NADH  (cytosol)
   Genes: WP_026697550.1 or WP_035212399.1

24. Aldehyde dehydrogenase (butanal, NAD) (ALDD4)
   Butanal + H2O + NAD+ → Butyrate (n-C4:0) + 2 H+ + NADH  (cytosol)
   Genes: WP_051288237.1

25. Aldehyde dehydrogenase (phenylacetaldehyde, NAD) (ALDD19xr), EC 1.2.1.5
   H2O + NAD+ + Phenylacetaldehyde ⇌ 2 H+ + NADH + Phenylacetic acid  (cytosol)
   Genes: WP_051288210.1

26. Aldehyde dehydrogenase (propanal, NADP) (ALDD3y)
   H2O + NADP+ + Propanal → 2 H+ + NADPH + Propionate (n-C3:0)  (cytosol)
   Genes: WP_026698655.1

27. Propionate kinase (PPAKr), EC 2.7.2.15
   ADP + Propanoyl phosphate ⇌ ATP + Propionate (n-C3:0)  (cytosol)
   Genes: WP_026697424.1

28. Allantoate amidohydrolase (ALLTAMH), EC 3.5.3.9
   Allantoate + 2 H+ + 2 H2O → CO2 + 2 Ammonium + (-)-Ureidoglycolate  (cytosol)
   Genes: WP_026699027.1 or WP_026699109.1 or WP_084406272.1

29. N-acetyl-D-mannosamine kinase (AMANK), EC 2.7.1.60
   N-Acetyl-D-mannosamine + ATP → N-Acetyl-D-mannosamine 6-phosphate + ADP + H+  (cytosol)
   Genes: WP_026697727.1

30. N-acetylmannosamine 6-phosphate epimerase (AMANAPEr), EC 5.1.3.9
   N-Acetyl-D-mannosamine 6-phosphate ⇌ N-Acetyl-D-glucosamine 6-phosphate  (cytosol)

31. N-acetylglucosamine-6-phosphate deacetylase (AGDC), EC 3.5.1.25
   N-Acetyl-D-glucosamine 6-phosphate + H2O → Acetate + D-Glucosamine 6-phosphate  (cytosol)
   Genes: WP_026698688.1

32. Glucosamine-6-phosphate deaminase (G6PDA), EC 3.5.99.6
   D-Glucosamine 6-phosphate + H2O → D-Fructose 6-phosphate + Ammonium  (cytosol)
   Genes: WP_026698689.1

33. L-fucose isomerase (ARABDI), EC 5.3.1.3
   D Arabinose ⇌ D-Ribulose  (cytosol)
   Genes: WP_026696335.1

34. Arginine deiminase (ARGDr), EC 3.5.3.6
   L-Arginine + H2O → L-Citrulline + Ammonium  (cytosol)
   Genes: WP_035211729.1

35. 6-phospho-beta-glucosidase (BGLA1)
   H2O + 6pgg c → D-Glucose 6-phosphate + D-Glucose  (cytosol)
   Genes: WP_026697981.1 or WP_026698819.1

36. 3,5-cyclic-nucleotide phosphodiesterase (CDGUNPD)
   H2O + Cyclic diguanosine monophosphate → H+ + 5-Phosphoguanylyl(3->5)guanosine  (cytosol)
   Genes: WP_026697400.1 or WP_026697511.1 or WP_026698140.1 or WP_026698571.1 or WP_026699028.1 or WP_035211497.1 or WP_035211732.1 or WP_084406184.1

37. Cytidine hydrolase (CYTDH), EC 3.2.2.8
   Cytidine + H2O → Cytosine + D-Ribose  (cytosol)
   Genes: WP_026697055.1

38. Deoxyribokinase (DRBK), EC 2.7.1.15
   ATP + Deoxyribose → 2-Deoxy-D-ribose 5-phosphate + ADP + H+  (cytosol)
   Genes: WP_051287951.1

39. Deoxyribose-phosphate aldolase (DRPA), EC 4.1.2.4
   2-Deoxy-D-ribose 5-phosphate → Acetaldehyde + Glyceraldehyde 3-phosphate  (cytosol)
   Genes: WP_084406126.1

40. Aldehyde dehydrogenase (acetaldehyde, NAD) (ALDD2x), EC 1.2.1.5
   Acetaldehyde + H2O + NAD+ → Acetate + 2 H+ + NADH  (cytosol)
   Genes: WP_026697006.1 or WP_026697551.1 or WP_026698655.1 or WP_051288237.1 or WP_084406121.1

41. Aldehyde dehydrogenase (acetaldehyde, NADP) (ALDD2y), EC 1.2.1.5
   Acetaldehyde + H2O + NADP+ → Acetate + 2 H+ + NADPH  (cytosol)
   Genes: WP_026698655.1

42. Tagatose-bisphosphate aldolase (TGBPA), EC 4.1.2.40
   D-Tagatose 1,6-biphosphate ⇌ Dihydroxyacetone phosphate + Glyceraldehyde 3-phosphate  (cytosol)

43. Phosphopentomutase 2 (deoxyribose) (PPM2), EC 5.4.2.7
   2-Deoxy-D-ribose 1-phosphate ⇌ 2-Deoxy-D-ribose 5-phosphate  (cytosol)
   Genes: WP_026696592.1

44. Beta-fructofuranosidase (FFSD), EC 3.2.1.26
   H2O + Sucrose 6-phosphate → D-Fructose + D-Glucose 6-phosphate  (cytosol)
   Genes: WP_026698780.1

45. Fructose-1-phosphate kinase (FRUK), EC 2.7.1.56
   ATP + D-Fructose 1-phosphate → ADP + D-Fructose 1,6-bisphosphate + H+  (cytosol)
   Genes: WP_026697935.1

46. A-galactosidase (melibiose) (GALS3), EC 3.2.1.22
   H2O + Melibiose → D-Galactose + D-Glucose  (cytosol)
   Genes: WP_026697702.1 or WP_026699045.1 or WP_026699049.1

47. Galactokinase (GALKr), EC 2.7.1.6
   ATP + D-Galactose ⇌ ADP + Alpha-D-Galactose 1-phosphate + H+  (cytosol)
   Genes: WP_026697933.1

48. Galactitol-1-phosphate dehydrogenase (GLTPD), EC 1.1.1.251, 1.1.1.
   Galactitol 1-phosphate + NAD+ ⇌ H+ + NADH + D-Tagatose 6-phosphate  (cytosol)
   Genes: WP_051287882.1

49. Phosphofructokinase (PFK_2), EC 2.7.1.56
   ATP + D-Tagatose 6-phosphate → ADP + H+ + D-Tagatose 1,6-biphosphate  (cytosol)
   Genes: WP_026697409.1

50. 4-hydroxy-2-oxopentanoate aldolase (HOPNTAL), EC 4.1.3.39
   4-Hydroxy-2-oxopentanoate → Acetaldehyde + Pyruvate  (cytosol)

51. Hydroxypyruvate isomerase (HPYRI), EC 5.3.1.22
   Hydroxypyruvate ⇌ 2-Hydroxy-3-oxopropanoate  (cytosol)

52. Tartronate semialdehyde reductase (TRSARr), EC 1.1.1.60
   2-Hydroxy-3-oxopropanoate + H+ + NADH ⇌ (R)-Glycerate + NAD+  (cytosol)
   Genes: WP_026697542.1

53. Hydroxypyruvate reductase (NADH) (HPYRRx), EC 1.1.1.81
   H+ + Hydroxypyruvate + NADH → (R)-Glycerate + NAD+  (cytosol)
   Genes: WP_026697599.1

54. Hydroxypyruvate reductase (NADPH) (HPYRRy), EC 1.1.1.81
   H+ + Hydroxypyruvate + NADPH → (R)-Glycerate + NADP+  (cytosol)
   Genes: WP_026697599.1

55. Ketoinositol reductase (INOSR)
   Myo-Inositol + NADP+ ⇌ H+ + NADPH + 2-Inosose  (cytosol)
   Genes: WP_084406188.1

56. B-galactosidase (LACZ), EC 3.2.1.23
   H2O + Lactose → D-Galactose + D-Glucose  (cytosol)
   Genes: WP_026698632.1

57. Lactaldehyde dehydrogenase (LCADi), EC 1.2.1.22
   H2O + L-Lactaldehyde + NAD+ → 2 H+ + L-Lactate + NADH  (cytosol)
   Genes: WP_026698561.1 or WP_026698655.1 or WP_051288237.1

58. Lacaldehyde reductase (S-propane-1,2-diol forming) (LCARS), EC 1.1.1.77
   H+ + L-Lactaldehyde + NADH ⇌ (S)-Propane-1,2-diol + NAD+  (cytosol)
   Genes: WP_026697550.1 or WP_084406121.1 or WP_084406351.1

59. Maltodextrin glucosidase (maltoheptaose) (MLTG5), EC 3.2.1.20
   H2O + Maltoheptaose → D-Glucose + Maltohexaose  (cytosol)
   Genes: WP_026697702.1 or WP_026698061.1

60. Maltodextrin glucosidase (maltohexaose) (MLTG4), EC 3.2.1.20
   H2O + Maltohexaose → D-Glucose + Maltopentaose  (cytosol)
   Genes: WP_026697702.1 or WP_026698061.1

61. Maltodextrin glucosidase (maltopentaose) (MLTG3), EC 3.2.1.74
   H2O + Maltopentaose → D-Glucose + Maltotetraose  (cytosol)
   Genes: WP_026697702.1 or WP_026698061.1

62. Maltodextrin glucosidase (maltotetraose) (MLTG2)
   H2O + Maltotetraose → D-Glucose + Maltotriose  (cytosol)
   Genes: WP_026697702.1 or WP_026698061.1

63. Maltodextrin glucosidase (maltotriose) (MLTG1), EC 3.2.1.20
   H2O + Maltotriose → D-Glucose + Maltose  (cytosol)
   Genes: WP_026697702.1 or WP_026698061.1

64. Maltose trehalose isomerase (MTI), EC 5.4.99.16
   Trehalose ⇌ Maltose  (cytosol)
   Genes: WP_035211454.1

65. Methylmalonyl-CoA decarboxylase (MMCD), EC 4.1.1.9
   H+ + (S)-Methylmalonyl-CoA → CO2 + Propanoyl-CoA  (cytosol)

66. Phosphate acetyltransferase (PTA2), EC 2.3.1.8
   Phosphate + Propanoyl-CoA → CoA + Propanoyl phosphate  (cytosol)
   Genes: WP_035212281.1

67. 3-oxoacid CoA-transferase (Succinyl-CoA: 3-methylbutanoate) (OCOAT2r)
   Succinyl-CoA + 3-Methylbutanoic acid ⇌ Succinate + Isovaleryl-CoA  (cytosol)

68. 4-methyl-2-oxopentaoate dehydrogenase (ferredoxin) (VOR1b)
   4-Methyl-2-oxopentanoate + CoA + Ferredoxin (oxidized form 4:2) ⇌ CO2 + H+ + Isovaleryl-CoA + Ferredoxin (reduced form 4:2)  (cytosol)

69. 3-methyl-2-oxopentanoate dehydrogenase (ferredoxin) (VOR3b)
   (S)-3-Methyl-2-oxopentanoate + CoA + Ferredoxin (oxidized form 4:2) ⇌ CO2 + H+ + 2-Methylbutanoyl-CoA + Ferredoxin (reduced form 4:2)  (cytosol)

70. Phosphoglycolate phosphatase (PGLYCP), EC 3.1.3.18
   2-Phosphoglycolate + H2O → Glycolate + Phosphate  (cytosol)
   Genes: WP_026697730.1 or WP_035211270.1 or WP_051287774.1

71. Phosphomannomutase (PMANM), EC 5.4.2.8
   D-Mannose 1-phosphate ⇌ D-Mannose 6-phosphate  (cytosol)
   Genes: WP_026698283.1

72. Mannose 6-phosphate phosphatase (MN6PP)
   H2O + D-Mannose 6-phosphate → D-Mannose + Phosphate  (cytosol)
   Genes: WP_026696395.1 or WP_026697600.1

73. Hexokinase (D-mannose:ATP) (HEX4), EC 2.7.1.7
   ATP + D-Mannose → ADP + H+ + D-Mannose 6-phosphate  (cytosol)

74. Sucrose hydrolyzing enzyme (SUCR), EC 3.2.1.48
   H2O + Sucrose → D-Fructose + D-Glucose  (cytosol)
   Genes: WP_026698061.1

75. UDPglucose 4-epimerase (UDPG4E), EC 5.1.3.2
   UDPglucose ⇌ UDPgalactose  (cytosol)
   Genes: WP_026697185.1 or WP_026697676.1 or WP_026697932.1 or WP_026698474.1

76. Uridine hydrolase (URIH), EC 3.2.2.3
   H2O + Uridine → D-Ribose + Uracil  (cytosol)
   Genes: WP_026697055.1

77. Xylose isomerase (XYLI1), EC 5.3.1.5
   D-Xylose ⇌ D-Xylulose  (cytosol)
   Genes: WP_026697875.1

78. Xylulokinase (XYLK), EC 2.7.1.17
   ATP + D-Xylulose → ADP + H+ + D-Xylulose 5-phosphate  (cytosol)
   Genes: WP_026697876.1 or WP_035211252.1

Genes: WP_026697599.1, WP_084406337.1, WP_026697981.1, WP_026698819.1, WP_026697055.1, WP_026698688.1, WP_026697550.1, WP_035212399.1, WP_051287882.1, WP_051288210.1, WP_026697006.1, WP_026697551.1, WP_026698655.1, WP_051288237.1, WP_084406121.1, WP_026699027.1, WP_026699109.1, WP_084406272.1, WP_026697727.1, WP_026696335.1, WP_035211729.1, WP_026697400.1, WP_026697511.1, WP_026698140.1, WP_026698571.1, WP_026699028.1, WP_035211497.1, WP_035211732.1, WP_084406184.1, WP_051287951.1, WP_084406126.1, WP_026696395.1, WP_026698780.1, WP_026697935.1, WP_026698689.1, WP_026697933.1, WP_026697702.1, WP_026699045.1, WP_026699049.1, WP_026698285.1, WP_051287823.1, WP_026698779.1, WP_026698988.1, WP_051287750.1, WP_084406188.1, WP_026698632.1, WP_026698561.1, WP_084406351.1, WP_026697703.1, WP_026698061.1, WP_026697600.1, WP_035211454.1, WP_026697409.1, WP_026697730.1, WP_035211270.1, WP_051287774.1, WP_026698492.1, WP_026698283.1, WP_026697424.1, WP_026696592.1, WP_035212281.1, WP_026698594.1, WP_026698379.1, WP_026697542.1, WP_026697185.1, WP_026697676.1, WP_026697932.1, WP_026698474.1, WP_026697875.1, WP_026697876.1, WP_035211252.1